A KEGG organism pathway
Organism: Thermococcus camini (Prokaryotes > Archaea > Methanobacteriota > Thermococcus)
The steps and any description are KEGG's general ones. This genome's genes are matched to them by orthology.

Reactions:
* Glycerol => sn-Glycerol 3-phosphate. ATP + Glycerol <=> ADP + sn-Glycerol 3-phosphate (R00847, EC 2.7.1.30). Catalysed by glycerol kinase: glpK (TIRI35C_0637).
* D-Glycerate => 2-Phospho-D-glycerate. D-Glycerate + ATP <=> 2-Phospho-D-glycerate + ADP (R08572, EC 2.7.1.165). Catalysed by glycerate 2-kinase: gck (TIRI35C_1658).

Name of this pathway: Glycerolipid metabolism - Thermococcus camini
KEGG pathway tcq00561
Class: Metabolism > Lipid metabolism
